Organism: Soehngenia longivitae. Proteins placed by automatic annotation (unreviewed entries).

Member: beta-ketoacyl-[acyl-carrier-protein] synthase III (EC 2.3.1.180); branched-chain beta-ketoacyl-[acyl-carrier-protein] synthase (EC 2.3.1.300). Genes: fabH (E4100_02935, A0A4Z0D859)
  malonyl-[ACP] + acetyl-CoA + H(+) = 3-oxobutanoyl-[ACP] + CO2 + CoA [RHEA:12080]
  2-methylpropanoyl-CoA + malonyl-[ACP] + H(+) = 4-methyl-3-oxopentanoyl-[ACP] + CO2 + CoA [RHEA:42268]
  3-methylbutanoyl-CoA + malonyl-[ACP] + H(+) = 5-methyl-3-oxohexanoyl-[ACP] + CO2 + CoA [RHEA:42272]
  (2S)-2-methylbutanoyl-CoA + malonyl-[ACP] + H(+) = (4S)-4-methyl-3-oxohexanoyl-[ACP] + CO2 + CoA [RHEA:42276]
Member: 3-oxoacyl-[acyl-carrier-protein] reductase (EC 1.1.1.100). Genes: fabG (E4100_06325, A0A4Z0D4J7), fabG (E4100_02950, A0A4Z0D866)
  a (3R)-hydroxyacyl-[ACP] + NADP(+) = a 3-oxoacyl-[ACP] + NADPH + H(+) [RHEA:17397]
Member: beta-ketoacyl-[acyl-carrier-protein] synthase I (EC 2.3.1.41); beta-ketoacyl-[acyl-carrier-protein] synthase II (EC 2.3.1.179). Genes: fabF (E4100_02960, A0A4Z0D891)
  a fatty acyl-[ACP] + malonyl-[ACP] + H(+) = a 3-oxoacyl-[ACP] + holo-[ACP] + CO2 [RHEA:22836]
  (9Z)-hexadecenoyl-[ACP] + malonyl-[ACP] + H(+) = 3-oxo-(11Z)-octadecenoyl-[ACP] + holo-[ACP] + CO2 [RHEA:55040]
Other members. Genes: acpP (E4100_02955, A0A4Z0D867)

Pathway: fatty acid biosynthesis (lipid metabolism) in Soehngenia longivitae.
